Organism: Actinoplanes awajinensis subsp. mycoplanecinus. Proteins placed by automatic annotation (unreviewed entries).

Member: thymidylate synthase (EC 2.1.1.45). Genes: thyA (ADL15_14085, A0A0X3UUV0)
  dUMP + (6R)-5,10-methylene-5,6,7,8-tetrahydrofolate = 7,8-dihydrofolate + dTMP [RHEA:12104]

Pathway: dTTP biosynthesis (pyrimidine metabolism) in Actinoplanes awajinensis subsp. mycoplanecinus.
